Organism: Palleronia aestuarii. Proteins placed by automatic annotation (unreviewed entries).

Sub-pathway: L-threonine from L-aspartate
Step 1 of 5: aspartate kinase (EC 2.7.2.4). Genes: LX81_00938 (A0A2W7Q9D3)
  L-aspartate + ATP = 4-phospho-L-aspartate + ADP [RHEA:23776]
Step 2 of 5: aspartate-semialdehyde dehydrogenase (EC 1.2.1.11). Genes: asd (LX81_02624, A0A2W7NP61)
  L-aspartate 4-semialdehyde + phosphate + NADP(+) = 4-phospho-L-aspartate + NADPH + H(+) [RHEA:24284]
Step 5 of 5: threonine synthase (EC 4.2.3.1). Genes: LX81_00155 (A0A2W7NHG7)
  O-phospho-L-homoserine + H2O = L-threonine + phosphate [RHEA:10840]

Not placed at a step:
Other members. Genes: LX81_03063 (A0A2W7N0X6)

Pathway: L-threonine biosynthesis (amino-acid biosynthesis) in Palleronia aestuarii.
